One subsystem of EMBL GEMs Psychromonas ingrahamii 37, a genome-scale metabolic model of Psychromonas ingrahamii 37: 3 reactions and 2 genes.
The model file names no subsystems; reactions are grouped by the subsystem or pathway that their identifiers have in BiGG, VMH, KEGG or MetaCyc, so a group may be only a fragment of its pathway.

reaction | equation | compartment | EC | gene rule | PMID
DCMP deaminase | DCMP + H+ + H2O <=> DUMP + Ammonium | cytosol | 3.5.4.12 | WP_011770145.1 | -
ITP:cytidine 5'-phosphotransferase | Cytidine + ITP => CMP + H+ + IDP | cytosol | 2.7.1.48 | WP_011771065.1 | -
Uridine kinase (ITP:Uridine) | ITP + Uridine => H+ + IDP + UMP | cytosol | 2.7.1.48 | WP_011771065.1 | -

Subsystem: Pyrimidine metabolism